Organism: Nocardia donostiensis. Proteins placed by automatic annotation (unreviewed entries).

Sub-pathway: 5-oxo-4,5-dihydro-2-furylacetate from catechol
Step 3 of 3: muconolactone Delta-isomerase (EC 5.3.3.4). Genes: B0T46_21135 (A0A1V2TB80)
  (S)-muconolactone = (4,5-dihydro-5-oxofuran-2-yl)-acetate [RHEA:12348]

Pathway: beta-ketoadipate pathway (aromatic compound metabolism) in Nocardia donostiensis.
